Pyridoxine 5'-phosphate biosynthesis in Leyella stercorea

Class: Cofactor biosynthesis. Proteins placed by automatic annotation (unreviewed entries).

Sub-pathway: pyridoxine 5'-phosphate from D-erythrose 4-phosphate
Step 3 of 5: phosphoserine transaminase (EC 2.6.1.52). Genes: serC (DW060_04020, A0A3C0CEJ4)
  4-(phosphooxy)-L-threonine + 2-oxoglutarate = (R)-3-hydroxy-2-oxo-4-phosphooxybutanoate + L-glutamate [RHEA:16573]
  O-phospho-L-serine + 2-oxoglutarate = 3-phosphooxypyruvate + L-glutamate [RHEA:14329]
